Organism: Paenibacillus tyrphae. Proteins placed by automatic annotation (unreviewed entries).

Sub-pathway: dimethylallyl diphosphate from (2E)-4-hydroxy-3-methylbutenyl diphosphate
Step 1 of 1: 4-hydroxy-3-methylbut-2-enyl diphosphate reductase (EC 1.17.7.4). Genes: ispH (ET33_19165, A0A081NX62)
  dimethylallyl diphosphate + 2 oxidized [2Fe-2S]-[ferredoxin] + H2O = (2E)-4-hydroxy-3-methylbut-2-enyl diphosphate + 2 reduced [2Fe-2S]-[ferredoxin] + 2 H(+) [RHEA:24825]
  isopentenyl diphosphate + 2 oxidized [2Fe-2S]-[ferredoxin] + H2O = (2E)-4-hydroxy-3-methylbut-2-enyl diphosphate + 2 reduced [2Fe-2S]-[ferredoxin] + 2 H(+) [RHEA:24488]

Pathway: dimethylallyl diphosphate biosynthesis (isoprenoid biosynthesis) in Paenibacillus tyrphae.
